# Glycolysis / Gluconeogenesis - Ruficoccus sp. ZRK36
KEGG pathway rufi00010
Organism: Ruficoccus sp. ZRK36 (Prokaryotes > Bacteria > Verrucomicrobiota > Ruficoccus)
Genes are placed on KEGG's reference pathway by orthology. The organism may not use every step.
Only part of this genome's gene assignments is listed here.
Class: Metabolism > Carbohydrate metabolism

## Glycolysis (Embden-Meyerhof pathway), glucose => pyruvate (module M00001, complete in this genome)
Step 1: alpha-D-Glucose => alpha-D-Glucose 6-phosphate. Reaction R01786 or R02189 or R09085.
Step 2: alpha-D-Glucose 6-phosphate <=> D-Fructose 6-phosphate (R13199, EC 5.3.1.9). Catalysed by glucose-6-phosphate isomerase: K0V07_06110.
Step 3: D-Fructose 6-phosphate => D-Fructose 1,6-bisphosphate. ATP + D-Fructose 6-phosphate <=> ADP + D-Fructose 1,6-bisphosphate (R00756, EC 2.7.1.11). Catalysed by ATP-dependent phosphofructokinase / diphosphate-dependent phosphofructokinase: K0V07_04065, K0V07_08890.
Step 4: D-Fructose 1,6-bisphosphate <=> Glycerone phosphate + D-Glyceraldehyde 3-phosphate (R01068, EC 4.1.2.13). Catalysed by fructose-bisphosphate aldolase, class II: K0V07_08365, fbaA (K0V07_11785); fructose-bisphosphate aldolase, class I: K0V07_11780.
Step 5: Glycerone phosphate <=> D-Glyceraldehyde 3-phosphate. D-Glyceraldehyde 3-phosphate <=> Glycerone phosphate (R01015, EC 5.3.1.1). Catalysed by triosephosphate isomerase (TIM): tpiA (K0V07_00280).
Step 6: D-Glyceraldehyde 3-phosphate <=> 3-Phospho-D-glyceroyl phosphate. D-Glyceraldehyde 3-phosphate + Orthophosphate + NAD+ <=> 3-Phospho-D-glyceroyl phosphate + NADH + H+ (R01061, EC 1.2.1.12). Catalysed by glyceraldehyde 3-phosphate dehydrogenase (phosphorylating): gap (K0V07_00290).
Step 7: 3-Phospho-D-glyceroyl phosphate <=> 3-Phospho-D-glycerate. Reaction R01512.
Step 8: 3-Phospho-D-glycerate <=> 2-Phospho-D-glycerate. 2-Phospho-D-glycerate <=> 3-Phospho-D-glycerate (R01518, EC 5.4.2.11). Catalysed by 2,3-bisphosphoglycerate-dependent phosphoglycerate mutase: gpmA (K0V07_11795); 2,3-bisphosphoglycerate-dependent phosphoglycerate mutase: K0V07_09410.
Step 9: 2-Phospho-D-glycerate <=> Phosphoenolpyruvate. 2-Phospho-D-glycerate <=> Phosphoenolpyruvate + H2O (R00658, EC 4.2.1.11). Catalysed by enolase 1/2/3: eno (K0V07_07635).
Step 10: Phosphoenolpyruvate => Pyruvate. ATP + Pyruvate <=> ADP + Phosphoenolpyruvate (R00200, EC 2.7.1.40). Catalysed by pyruvate kinase: pyk (K0V07_05775).

## Pyruvate oxidation, pyruvate => acetyl-CoA (module M00307, complete in this genome)
Step 1: Pyruvate + Thiamin diphosphate => 2-(alpha-Hydroxyethyl)thiamine diphosphate. Pyruvate + Thiamin diphosphate <=> 2-(alpha-Hydroxyethyl)thiamine diphosphate + CO2 (R00014, EC 1.2.4.1). Catalysed by pyruvate dehydrogenase E1 component subunit alpha: pdhA (K0V07_03475); pyruvate dehydrogenase E1 component subunit beta: K0V07_03480.
Step 2: 2-(alpha-Hydroxyethyl)thiamine diphosphate + Enzyme N6-(lipoyl)lysine <=> [Dihydrolipoyllysine-residue acetyltransferase] S-acetyldihydrolipoyllysine + Thiamin diphosphate (R03270, EC 1.2.4.1). Catalysed by pyruvate dehydrogenase E1 component subunit alpha: pdhA; pyruvate dehydrogenase E1 component subunit beta: K0V07_03480.
Step 3: [Dihydrolipoyllysine-residue acetyltransferase] S-acetyldihydrolipoyllysine <=> Acetyl-CoA + Enzyme N6-(dihydrolipoyl)lysine. Acetyl-CoA + Enzyme N6-(dihydrolipoyl)lysine <=> CoA + [Dihydrolipoyllysine-residue acetyltransferase] S-acetyldihydrolipoyllysine (R02569, EC 2.3.1.12). Catalysed by pyruvate dehydrogenase E2 component (dihydrolipoyllysine-residue acetyltransferase): K0V07_03485.
* Alternative to steps 1-3: Pyruvate => Acetyl-CoA. Pyruvate + CoA + NAD+ <=> Acetyl-CoA + CO2 + NADH + H+ (R00209, EC 1.2.1.104). Catalysed by pyruvate dehydrogenase E1 component subunit alpha: pdhA; pyruvate dehydrogenase E1 component subunit beta: K0V07_03480; dihydrolipoyl dehydrogenase: lpdA (K0V07_09405), lpdA (K0V07_14990); pyruvate dehydrogenase E2 component (dihydrolipoyllysine-residue acetyltransferase): K0V07_03485. Alternatively: 2 Reduced ferredoxin + Acetyl-CoA + CO2 + 2 H+ <=> 2 Oxidized ferredoxin + Pyruvate + CoA (R01196, EC 1.2.7.1). Catalysed by pyruvate-ferredoxin/flavodoxin oxidoreductase: nifJ (K0V07_00715), nifJ (K0V07_13850). Alternatively: Pyruvate + CoA + Oxidized flavodoxin <=> Acetyl-CoA + CO2 + Reduced flavodoxin (R10866, EC 1.2.8.1). Catalysed by pyruvate-ferredoxin/flavodoxin oxidoreductase: nifJ.
Step 4: Enzyme N6-(dihydrolipoyl)lysine <=> Enzyme N6-(lipoyl)lysine. Enzyme N6-(dihydrolipoyl)lysine + NAD+ <=> Enzyme N6-(lipoyl)lysine + NADH + H+ (R07618, EC 1.8.1.4). Catalysed by dihydrolipoyl dehydrogenase: lpdA.

## Gluconeogenesis, oxaloacetate => fructose-6P (module M00003, partly present)
Step 1: Oxaloacetate => Phosphoenolpyruvate. GTP + Oxaloacetate <=> GDP + Phosphoenolpyruvate + CO2 (R00431, EC 4.1.1.32). Catalysed by phosphoenolpyruvate carboxykinase (GTP): K0V07_10315. Alternatively: ITP + Oxaloacetate <=> IDP + Phosphoenolpyruvate + CO2 (R00726, EC 4.1.1.32). Catalysed by phosphoenolpyruvate carboxykinase (GTP): K0V07_10315.
Step 2: Phosphoenolpyruvate <=> 2-Phospho-D-glycerate. Reaction R00658 (eno), as in step 9 of module M00001.
Step 3: 2-Phospho-D-glycerate <=> 3-Phospho-D-glycerate. Reaction R01518 (gpmA, K0V07_09410), as in step 8 of module M00001.
Step 4: 3-Phospho-D-glycerate <=> 3-Phospho-D-glyceroyl phosphate. Reaction R01512.
Step 5: 3-Phospho-D-glyceroyl phosphate <=> D-Glyceraldehyde 3-phosphate. Reaction R01061 (gap), as in step 6 of module M00001.
Step 6: D-Glyceraldehyde 3-phosphate <=> Glycerone phosphate. Reaction R01015 (tpiA), as in step 5 of module M00001.
Step 7: Glycerone phosphate + D-Glyceraldehyde 3-phosphate <=> D-Fructose 1,6-bisphosphate. Reaction R01068 (K0V07_08365, fbaA, K0V07_11780), as in step 4 of module M00001.
Step 8: D-Fructose 1,6-bisphosphate => D-Fructose 6-phosphate. Reaction R00762.

## Further reactions
* alpha-D-Glucose 6-phosphate <=> beta-D-Glucose 6-phosphate (R02739, EC 5.3.1.9). Catalysed by glucose-6-phosphate isomerase: K0V07_06110.
* alpha-D-Glucose 6-phosphate <=> beta-D-Fructose 6-phosphate (R02740, EC 5.3.1.9). Catalysed by glucose-6-phosphate isomerase: K0V07_06110.
* D-Fructose 6-phosphate <=> D-Fructose 1,6-bisphosphate. Diphosphate + D-Fructose 6-phosphate <=> Orthophosphate + D-Fructose 1,6-bisphosphate (R00764, EC 2.7.1.90). Catalysed by diphosphate-dependent phosphofructokinase: K0V07_06075; ATP-dependent phosphofructokinase / diphosphate-dependent phosphofructokinase: K0V07_04065, K0V07_08890.
* Pyruvate <=> Phosphoenolpyruvate. ATP + Pyruvate + Orthophosphate <=> AMP + Phosphoenolpyruvate + Diphosphate (R00206, EC 2.7.9.1). Catalysed by pyruvate, orthophosphate dikinase: ppdK (K0V07_07575).
* Acetate => Acetyl-CoA. ATP + Acetate + CoA <=> AMP + Diphosphate + Acetyl-CoA (R00235, EC 6.2.1.1). Catalysed by acetyl-CoA synthetase: acs (K0V07_15595).
* Ethanol <=> Acetaldehyde. Ethanol + NADP+ <=> Acetaldehyde + NADPH + H+ (R00746, EC 1.1.1.2). Catalysed by alcohol/geraniol dehydrogenase (NADP+): K0V07_15680; alcohol dehydrogenase (NADP+): K0V07_12085, K0V07_12090.

## Modules complete in this genome
* Glycolysis, core module involving three-carbon compounds (M00002)
* Glycolysis (Embden-Meyerhof pathway), glucose => pyruvate (M00001)
* Pyruvate oxidation, pyruvate => acetyl-CoA (M00307)
